Organism: Liquorilactobacillus satsumensis DSM 16230 = JCM 12392. Proteins placed by automatic annotation (unreviewed entries).

Member: 7-cyano-7-deazaguanine synthase (EC 6.3.4.20). Genes: queC (FD50_GL001945, A0A0R1V1G4)
  7-carboxy-7-carbaguanine + NH4(+) + 2 ATP = 7-cyano-7-carbaguanine + 2 AMP + 2 diphosphate + 2 H(+) [RHEA:27982]

Pathway: 7-cyano-7-deazaguanine biosynthesis (purine metabolism) in Liquorilactobacillus satsumensis DSM 16230 = JCM 12392.
